Agmatine biosynthesis in Thermogemmata fonticola

Class: Amine and polyamine biosynthesis. Proteins placed by automatic annotation (unreviewed entries).

Sub-pathway: agmatine from L-arginine
Step 1 of 1: arginine decarboxylase (EC 4.1.1.19). Genes: speA (H0921_09640, A0A7V8VEJ7)
  L-arginine + H(+) = agmatine + CO2 [RHEA:17641]
